Path2Models BMID000000141055: Diterpenoid biosynthesis
Organism: Glycine max
20 reactions and 28 genes.
The model assigns no subsystems; reactions are grouped by the KEGG pathway of their KEGG reaction, so a group may be only a fragment of its pathway. Arrows are two-way because the pipeline did not curate directions.

reaction | equation | compartment | EC | gene rule | PMID
ent-Copalyl-diphosphate lyase | Geranylgeranyl diphosphate <=> ent-copalyl diphosphate | intracellular | 5.5.1.13 | TPS22 or TPS2 | -
ent-Copalyl-diphosphate diphosphate-lyase | diphosphate(3-) + ent-kaurene <=> ent-copalyl diphosphate | intracellular | 4.2.3.19 | DW1 | -
(gibberellin-1),2-oxoglutarate:oxygen oxidoreductase (2beta-hydroxylating) | CO(2) + succinate(2-) + GA29 <=> gibberellin A20(1-) + 2-oxoglutarate + dioxygen | intracellular | 1.14.11.-, 1.14.11.13 | LOC100776094 or GA2OX10 or LOC100777233 or GA2OX2 or GA2OX3 or LOC100783917 or GA2OX5 or 100793407 or LOC100796690 or GA2OX8 or LOC100811043 or GA2OX1 or LOC100811043 or GA2OX7 or LOC100816206 or GA2OX6 or GA2OX7 | -
(gibberellin-44),2-oxoglutarate:oxygen oxidoreductase | CO(2) + gibberellin A20(1-) <=> gibberellin A19(2-) | intracellular | 1.14.11.12 | GA20OX8 | -
(Gibberellin-44),2-oxoglutarate:oxygen oxidoreductase | CO(2) + H2O + gibberellin A19(2-) + succinate(2-) <=> 2-oxoglutarate + GA44 (open lactone form) + dioxygen | intracellular | 1.14.11.12 | GA20OX8 | -
(gibberellin-44),2-oxoglutarate:oxygen oxidoreductase | CO(2) + succinate(2-) + GA44 (open lactone form) <=> 2-oxoglutarate + GA53 + dioxygen | intracellular | 1.14.11.-, 1.14.11.12 | GA20OX8 | -
(gibberellin-44),2-oxoglutarate:oxygen oxidoreductase | CO(2) + H2O + succinate(2-) + GA24 <=> 2-oxoglutarate + GA15 (open lactone form) + dioxygen | intracellular | 1.14.11.-, 1.14.11.12 | GA20OX8 | -
(gibberellin-44),2-oxoglutarate:oxygen oxidoreductase | CO(2) + succinate(2-) + GA15 (open lactone form) <=> 2-oxoglutarate + gibberellin A12(2-) + dioxygen | intracellular | 1.14.11.12 | GA20OX8 | -
ent-Kaur-16-en-19-oate,NADPH:oxygen oxidoreductase (hydroxylating) | H2O + gibberellin A12(2-) + NADP(+) <=> gibberellin A12 aldehyde(1-) + dioxygen + NADPH | intracellular | 1.14.13.79 | LOC100781238 | -
ent-Kaur-16-en-19-oate,NADPH:oxygen oxidoreductase (hydroxylating) | H(+) + ent-7alpha-hydroxykaur-16-en-19-oate + dioxygen + NADPH <=> gibberellin A12 aldehyde(1-) + 2 H2O + NADP(+) | intracellular | 1.14.13.79 | LOC100781238 | -
ent-kaur-16-ene,NADPH:oxygen oxidoreductase (hydroxylating) | H2O + ent-kaur-16-en-19-ol + NADP(+) <=> H(+) + ent-kaurene + dioxygen + NADPH | intracellular | 1.14.13.78 | CYP701A16 | -
ent-Kaur-16-ene,NADPH:oxygen oxidoreductase (hydroxylating) | 2 H2O + ent-kaur-16-en-19-al + NADP(+) <=> H(+) + ent-kaur-16-en-19-ol + dioxygen + NADPH | intracellular | 1.14.13.78 | CYP701A16 | -
ent-Kaur-16-ene,NADPH:oxygen oxidoreductase (hydroxylating) | H2O + NADP(+) + ent-kaur-16-en-19-oate <=> ent-kaur-16-en-19-al + dioxygen + NADPH | intracellular | 1.14.13.78 | CYP701A16 | -
ent-Kaur-16-en-19-oate,NADPH:oxygen oxidoreductase (hydroxylating) | H(+) + dioxygen + NADPH + ent-kaur-16-en-19-oate <=> ent-7alpha-hydroxykaur-16-en-19-oate + H2O + NADP(+) | intracellular | 1.14.13.79 | LOC100781238 | -
ent-Kaur-16-en-19-oate,NADPH:oxygen oxidoreductase (hydroxylating) | H(+) + ent-7alpha-hydroxykaur-16-en-19-oate + dioxygen + NADPH <=> ent-6α, 7α-dihydroxykaur-16-en-19-oate + H2O + NADP(+) | intracellular | 1.14.13.79 | LOC100781238 | -
(Gibberellin-1),2-oxoglutarate:oxygen oxidoreductase (2beta-hydroxylating) | CO(2) + succinate(2-) + gibberellin A8 <=> gibberellin A1(1-) + 2-oxoglutarate + dioxygen | intracellular | 1.14.11.13 | LOC100776094 or GA2OX10 or LOC100777233 or GA2OX2 or GA2OX3 or LOC100783917 or GA2OX5 or 100793407 or LOC100796690 or GA2OX8 or LOC100811043 or GA2OX1 or LOC100811043 or GA2OX7 or LOC100816206 or GA2OX6 or GA2OX7 | -
(gibberellin-1),2-oxoglutarate:oxygen oxidoreductase (2beta-hydroxylating) | CO(2) + succinate(2-) + GA51 <=> 2-oxoglutarate + gibberellin A9 + dioxygen | intracellular | 1.14.11.-, 1.14.11.13 | LOC100776094 or GA2OX10 or LOC100777233 or GA2OX2 or GA2OX3 or LOC100783917 or GA2OX5 or 100793407 or LOC100796690 or GA2OX8 or LOC100811043 or GA2OX1 or LOC100811043 or GA2OX7 or LOC100816206 or GA2OX6 or GA2OX7 | -
(gibberellin-44),2-oxoglutarate:oxygen oxidoreductase | CO(2) + gibberellin A9 <=> GA24 | intracellular | 1.14.11.12 | GA20OX8 | -
(gibberellin-20),2-oxoglutarate:oxygen oxidoreductase (3beta-hydroxylating) | CO(2) + gibberellin A4 + succinate(2-) <=> 2-oxoglutarate + gibberellin A9 + dioxygen | intracellular | 1.14.11.-, 1.14.11.15 | GA3OX3 or LOC100794180 or GA3OX2 or LOC100795921 or GA3OX5 or GA3OX6 or GA3OX1 | -
(gibberellin-1),2-oxoglutarate:oxygen oxidoreductase (2beta-hydroxylating) | CO(2) + succinate(2-) + GA34 <=> gibberellin A4 + 2-oxoglutarate + dioxygen | intracellular | 1.14.11.-, 1.14.11.13 | LOC100776094 or GA2OX10 or LOC100777233 or GA2OX2 or GA2OX3 or LOC100783917 or GA2OX5 or 100793407 or LOC100796690 or GA2OX8 or LOC100811043 or GA2OX1 or LOC100811043 or GA2OX7 or LOC100816206 or GA2OX6 or GA2OX7 | -

Genes: TPS22, TPS2, DW1, CYP701A16, LOC100781238, GA20OX8, LOC100776094, GA2OX10, LOC100777233, GA2OX2, GA2OX3, LOC100783917, GA2OX5, 100793407, LOC100796690, GA2OX8, LOC100811043, GA2OX1, GA2OX7, LOC100816206, GA2OX6, GA3OX3, LOC100794180, GA3OX2, LOC100795921, GA3OX5, GA3OX6, GA3OX1